# Chromatin organisation > post-translational histone modification > histone acetylation > HD1-type histone deacetylase family > class-I histone deacetylase activities > SNL-HDA19 histone deacetylase complex

Organism: Solanum lycopersicum
Source: MapMan bin assignment (MapMan store resource 539)

Chromatin organisation > post-translational histone modification > histone acetylation > HD1-type histone deacetylase family > class-I histone deacetylase activities > SNL-HDA19 histone deacetylase complex > deacetylase component HDA19 (3):
HDA1, HDA3, LOC101256864

Chromatin organisation > post-translational histone modification > histone acetylation > HD1-type histone deacetylase family > class-I histone deacetylase activities > SNL-HDA19 histone deacetylase complex > key scaffold component SNL (3):
- LOC101261776 (paired amphipathic helix protein Sin3-like 2)
- LOC101253486 (paired amphipathic helix protein Sin3-like 4)
- LOC101264278 (paired amphipathic helix protein Sin3-like 2)

Chromatin organisation > post-translational histone modification > histone acetylation > HD1-type histone deacetylase family > class-I histone deacetylase activities > SNL-HDA19 histone deacetylase complex > associated component SAP18 (1):
LOC101260232

Chromatin organisation > post-translational histone modification > histone acetylation > HD1-type histone deacetylase family > class-I histone deacetylase activities > SNL-HDA19 histone deacetylase complex > associated component AFR (2):
LOC101249354, LOC101252312

Chromatin organisation > post-translational histone modification > histone acetylation > HD1-type histone deacetylase family > class-I histone deacetylase activities > SNL-HDA19 histone deacetylase complex > associated component HDC1 (1):
LOC101245846

Identifier: 12.3.2.3.1.2
Parent bin: Chromatin organisation > post-translational histone modification > histone acetylation > HD1-type histone deacetylase family > class-I histone deacetylase activities
Child terms with annotated genes: Chromatin organisation > post-translational histone modification > histone acetylation > HD1-type histone deacetylase family > class-I histone deacetylase activities > SNL-HDA19 histone deacetylase complex > deacetylase component HDA19 (3); Chromatin organisation > post-translational histone modification > histone acetylation > HD1-type histone deacetylase family > class-I histone deacetylase activities > SNL-HDA19 histone deacetylase complex > key scaffold component SNL (3); Chromatin organisation > post-translational histone modification > histone acetylation > HD1-type histone deacetylase family > class-I histone deacetylase activities > SNL-HDA19 histone deacetylase complex > associated component SAP18 (1); Chromatin organisation > post-translational histone modification > histone acetylation > HD1-type histone deacetylase family > class-I histone deacetylase activities > SNL-HDA19 histone deacetylase complex > associated component AFR (2); Chromatin organisation > post-translational histone modification > histone acetylation > HD1-type histone deacetylase family > class-I histone deacetylase activities > SNL-HDA19 histone deacetylase complex > associated component HDC1 (1)
